DNA damage response > homologous recombination repair (HR) > Smc5-Smc6 complex > NSE2-SMC5-SMC6 subcomplex > component SMC6
Lactuca sativa, MapMan bin assignment (PLAZA 5.0)

Identifier: 14.3.6.1.2
Parent bin: DNA damage response > homologous recombination repair (HR) > Smc5-Smc6 complex > NSE2-SMC5-SMC6 subcomplex

Genes assigned to this bin (1):
- Lsat_1_v5_gn_9_51940
